A KEGG organism pathway
Organism: Anaeromyxobacter sp. Fw109-5 (Prokaryotes > Bacteria > Myxococcota > Anaeromyxobacter)
Projected from a reference pathway through KEGG orthologs, so not all of it need apply to this organism.

Reaction sequence 1:
(1) IMP => Xanthosine 5'-phosphate. IMP + NAD+ + H2O <=> Xanthosine 5'-phosphate + NADH + H+ (R01130, EC 1.1.1.205). Catalysed by IMP dehydrogenase: Anae109_1524.
(2) Xanthosine 5'-phosphate => GMP. ATP + Xanthosine 5'-phosphate + Ammonia <=> AMP + Diphosphate + GMP (R01230, EC 6.3.5.2). Catalysed by GMP synthase (glutamine-hydrolysing): Anae109_1525, Anae109_3672. Alternatively: ATP + Xanthosine 5'-phosphate + L-Glutamine + H2O <=> AMP + Diphosphate + GMP + L-Glutamate (R01231, EC 6.3.5.2). Catalysed by GMP synthase (glutamine-hydrolysing): Anae109_1525, Anae109_3672.
(3) GMP <=> GDP. ATP + GMP <=> ADP + GDP (R00332, EC 2.7.4.8). Catalysed by guanylate kinase: Anae109_2573.
(4) GDP <=> GTP. ATP + GDP <=> ADP + GTP (R00330, EC 2.7.4.6). Catalysed by nucleoside-diphosphate kinase: Anae109_2182.

Reaction sequence 2:
(1) IMP => N6-(1,2-Dicarboxyethyl)-AMP. GTP + IMP + L-Aspartate <=> GDP + Orthophosphate + N6-(1,2-Dicarboxyethyl)-AMP (R01135, EC 6.3.4.4). Catalysed by adenylosuccinate synthase: Anae109_2504.
(2) N6-(1,2-Dicarboxyethyl)-AMP => AMP. N6-(1,2-Dicarboxyethyl)-AMP <=> Fumarate + AMP (R01083, EC 4.3.2.2). Catalysed by adenylosuccinate lyase: Anae109_1148.
(3) AMP <=> ADP. ATP + AMP <=> 2 ADP (R00127, EC 2.7.4.3). Catalysed by adenylate kinase: Anae109_1932.
(4) ADP <=> ATP. ATP + NDP <=> ADP + Nucleoside triphosphate (R00331, EC 2.7.4.6). Catalysed by nucleoside-diphosphate kinase: Anae109_2182.

Reaction sequence 3 (genes listed for only part of it):
(1) 5-Phospho-alpha-D-ribose 1-diphosphate + L-Glutamine => 5-Phosphoribosylamine. 5-Phosphoribosylamine + Diphosphate + L-Glutamate <=> L-Glutamine + 5-Phospho-alpha-D-ribose 1-diphosphate + H2O (R01072, EC 2.4.2.14). Catalysed by amidophosphoribosyltransferase: Anae109_4354.
(2) 5-Phosphoribosylamine => 5'-Phosphoribosylglycinamide. ATP + 5-Phosphoribosylamine + Glycine <=> ADP + Orthophosphate + 5'-Phosphoribosylglycinamide (R04144, EC 6.3.4.13). Catalysed by phosphoribosylamine---glycine ligase: Anae109_1400.
(3) 5'-Phosphoribosylglycinamide => 5'-Phosphoribosyl-N-formylglycinamide. 10-Formyltetrahydrofolate + 5'-Phosphoribosylglycinamide <=> Tetrahydrofolate + 5'-Phosphoribosyl-N-formylglycinamide (R04325, EC 2.1.2.2). Catalysed by phosphoribosylglycinamide formyltransferase 1: Anae109_2513.
(4) 5'-Phosphoribosyl-N-formylglycinamide => 2-(Formamido)-N1-(5'-phosphoribosyl)acetamidine. ATP + 5'-Phosphoribosyl-N-formylglycinamide + L-Glutamine + H2O <=> ADP + Orthophosphate + 2-(Formamido)-N1-(5'-phosphoribosyl)acetamidine + L-Glutamate (R04463, EC 6.3.5.3). Catalysed by phosphoribosylformylglycinamidine synthase subunit PurS: Anae109_3953; phosphoribosylformylglycinamidine synthase subunit PurQ / glutaminase: Anae109_3954; phosphoribosylformylglycinamidine synthase subunit PurL: Anae109_4362.
(5) 2-(Formamido)-N1-(5'-phosphoribosyl)acetamidine => Aminoimidazole ribotide. ATP + 2-(Formamido)-N1-(5'-phosphoribosyl)acetamidine <=> ADP + Orthophosphate + Aminoimidazole ribotide (R04208, EC 6.3.3.1). Catalysed by phosphoribosylformylglycinamidine cyclo-ligase: Anae109_2512.
(6) Aminoimidazole ribotide => 5-Carboxyamino-1-(5-phospho-D-ribosyl)imidazole. Reaction R07404. No gene is listed for this step.
(7) 5-Carboxyamino-1-(5-phospho-D-ribosyl)imidazole <=> 1-(5-Phospho-D-ribosyl)-5-amino-4-imidazolecarboxylate (R07405, EC 5.4.99.18). Catalysed by 5-(carboxyamino)imidazole ribonucleotide mutase: Anae109_1401.
(8) 1-(5-Phospho-D-ribosyl)-5-amino-4-imidazolecarboxylate <=> 1-(5'-Phosphoribosyl)-5-amino-4-(N-succinocarboxamide)-imidazole. ATP + 1-(5-Phospho-D-ribosyl)-5-amino-4-imidazolecarboxylate + L-Aspartate <=> ADP + Orthophosphate + 1-(5'-Phosphoribosyl)-5-amino-4-(N-succinocarboxamide)-imidazole (R04591, EC 6.3.2.6). Catalysed by phosphoribosylaminoimidazole-succinocarboxamide synthase: Anae109_1151.
(9) 1-(5'-Phosphoribosyl)-5-amino-4-(N-succinocarboxamide)-imidazole <=> 1-(5'-Phosphoribosyl)-5-amino-4-imidazolecarboxamide. 1-(5'-Phosphoribosyl)-5-amino-4-(N-succinocarboxamide)-imidazole <=> Fumarate + 1-(5'-Phosphoribosyl)-5-amino-4-imidazolecarboxamide (R04559, EC 4.3.2.2). Catalysed by adenylosuccinate lyase: Anae109_1148.
(10) 1-(5'-Phosphoribosyl)-5-amino-4-imidazolecarboxamide => 1-(5'-Phosphoribosyl)-5-formamido-4-imidazolecarboxamide. 10-Formyltetrahydrofolate + 1-(5'-Phosphoribosyl)-5-amino-4-imidazolecarboxamide <=> Tetrahydrofolate + 1-(5'-Phosphoribosyl)-5-formamido-4-imidazolecarboxamide (R04560, EC 2.1.2.3). Catalysed by phosphoribosylaminoimidazolecarboxamide formyltransferase / IMP cyclohydrolase: Anae109_1399.
(11) 1-(5'-Phosphoribosyl)-5-formamido-4-imidazolecarboxamide <=> IMP. IMP + H2O <=> 1-(5'-Phosphoribosyl)-5-formamido-4-imidazolecarboxamide (R01127, EC 3.5.4.10). Catalysed by phosphoribosylaminoimidazolecarboxamide formyltransferase / IMP cyclohydrolase: Anae109_1399.

Reaction sequence 4:
(1) ADP => dADP. dADP + Thioredoxin disulfide + H2O <=> Thioredoxin + ADP (R02017, EC 1.17.4.1). Catalysed by ribonucleoside-diphosphate reductase alpha chain: Anae109_1384, Anae109_2198.
(2) dADP <=> dATP. ATP + dADP <=> ADP + dATP (R01137, EC 2.7.4.6). Catalysed by nucleoside-diphosphate kinase: Anae109_2182.
(3) New starting compound: GDP => dGDP. dGDP + Thioredoxin disulfide + H2O <=> GDP + Thioredoxin (R02019, EC 1.17.4.1). Catalysed by ribonucleoside-diphosphate reductase alpha chain: Anae109_1384, Anae109_2198.
(4) dGDP <=> dGTP. ATP + dGDP <=> ADP + dGTP (R01857, EC 2.7.4.6). Catalysed by nucleoside-diphosphate kinase: Anae109_2182.
(5) New starting compound: CDP => dCDP. dCDP + Thioredoxin disulfide + H2O <=> Thioredoxin + CDP (R02024, EC 1.17.4.1). Catalysed by ribonucleoside-diphosphate reductase alpha chain: Anae109_1384, Anae109_2198.
(6) dCDP => dCTP. ATP + dCDP <=> ADP + dCTP (R02326, EC 2.7.4.6). Catalysed by nucleoside-diphosphate kinase: Anae109_2182.
(7) New starting compound: UDP => dUDP. dUDP + Thioredoxin disulfide + H2O <=> Thioredoxin + UDP (R02018, EC 1.17.4.1). Catalysed by ribonucleoside-diphosphate reductase alpha chain: Anae109_1384, Anae109_2198.
(8) dUDP => dUTP. ATP + dUDP <=> ADP + dUTP (R02331, EC 2.7.4.6). Catalysed by nucleoside-diphosphate kinase: Anae109_2182.

Reaction sequence 5 (genes listed for only part of it):
(1) AMP => IMP. Reaction R00181. No gene is listed for this step.
(2) IMP => Inosine. IMP + H2O <=> Inosine + Orthophosphate (R01126, EC 3.1.3.5). Catalysed by 5'/3'-nucleotidase: Anae109_0790.
(3) From the substrate of step 1: AMP => Adenosine. AMP + H2O <=> Adenosine + Orthophosphate (R00183, EC 3.1.3.5). Catalysed by 5'/3'-nucleotidase: Anae109_0790.
(4) Adenosine => Inosine. Adenosine + H2O <=> Inosine + Ammonia (R01560, EC 3.5.4.4). Catalysed by adenosine deaminase: Anae109_0100, Anae109_2517; purine-nucleoside/S-methyl-5'-thioadenosine phosphorylase / adenosine deaminase: Anae109_2697.
(5) Inosine <=> Hypoxanthine. Inosine + Orthophosphate <=> Hypoxanthine + alpha-D-Ribose 1-phosphate (R01863, EC 2.4.2.1). Catalysed by purine-nucleoside phosphorylase: Anae109_0663; purine-nucleoside/S-methyl-5'-thioadenosine phosphorylase / adenosine deaminase: Anae109_2697; purine/pyrimidine-nucleoside phosphorylase: Anae109_3497.
(6) Hypoxanthine => Xanthine. Reaction R01768 or R01769. No gene is listed for this step.
(7) Xanthine => Urate. Reaction R02103 or R02107. No gene is listed for this step.

Reaction sequence 6 (genes listed for only part of it):
(1) GMP => Guanosine. GMP + H2O <=> Guanosine + Orthophosphate (R01227, EC 3.1.3.5). Catalysed by 5'/3'-nucleotidase: Anae109_0790.
(2) Guanosine <=> Guanine. Guanosine + Orthophosphate <=> Guanine + alpha-D-Ribose 1-phosphate (R02147, EC 2.4.2.1). Catalysed by purine-nucleoside phosphorylase: Anae109_0663; purine-nucleoside/S-methyl-5'-thioadenosine phosphorylase / adenosine deaminase: Anae109_2697; purine/pyrimidine-nucleoside phosphorylase: Anae109_3497.
(3) Guanine => Xanthine. Reaction R01676. No gene is listed for this step.
(4) Xanthine => Urate. Reaction R02103 or R02107. No gene is listed for this step.

Further reactions:
D-Ribose 5-phosphate => 5-Phospho-alpha-D-ribose 1-diphosphate. ATP + D-Ribose 5-phosphate <=> AMP + 5-Phospho-alpha-D-ribose 1-diphosphate (R01049, EC 2.7.6.1). Catalysed by ribose-phosphate pyrophosphokinase: Anae109_0125, Anae109_4122.
1-(5'-Phosphoribosyl)-5-amino-4-imidazolecarboxamide <=> 5-Amino-4-imidazolecarboxyamide. 1-(5'-Phosphoribosyl)-5-amino-4-imidazolecarboxamide + Diphosphate <=> 5-Amino-4-imidazolecarboxyamide + 5-Phospho-alpha-D-ribose 1-diphosphate (R04378, EC 2.4.2.7). Catalysed by adenine phosphoribosyltransferase: Anae109_0788.
Hypoxanthine => IMP. IMP + Diphosphate <=> Hypoxanthine + 5-Phospho-alpha-D-ribose 1-diphosphate (R01132, EC 2.4.2.8). Catalysed by hypoxanthine phosphoribosyltransferase: Anae109_0131.
Adenine <=> Deoxyadenosine. Deoxyadenosine + Orthophosphate <=> Adenine + 2-Deoxy-D-ribose 1-phosphate (R02557, EC 2.4.2.1). Catalysed by purine-nucleoside phosphorylase: Anae109_0663.
dAMP <=> dADP. ATP + dAMP <=> ADP + dADP (R01547, EC 2.7.4.3). Catalysed by adenylate kinase: Anae109_1932.
dAMP <=> Deoxyadenosine. dAMP + H2O <=> Deoxyadenosine + Orthophosphate (R02088, EC 3.1.3.5). Catalysed by 5'/3'-nucleotidase: Anae109_0790.
Deoxyadenosine => Deoxyinosine. Deoxyadenosine + H2O <=> Deoxyinosine + Ammonia (R02556, EC 3.5.4.4). Catalysed by adenosine deaminase: Anae109_0100, Anae109_2517.
Deoxyinosine <=> Hypoxanthine. Deoxyinosine + Orthophosphate <=> Hypoxanthine + 2-Deoxy-D-ribose 1-phosphate (R02748, EC 2.4.2.1). Catalysed by purine-nucleoside phosphorylase: Anae109_0663.
AMP <=> Adenine. AMP + Diphosphate <=> Adenine + 5-Phospho-alpha-D-ribose 1-diphosphate (R00190, EC 2.4.2.7). Catalysed by adenine phosphoribosyltransferase: Anae109_0788.
Adenosine <=> Adenine. Adenosine + Orthophosphate <=> Adenine + alpha-D-Ribose 1-phosphate (R01561, EC 2.4.2.1). Catalysed by purine-nucleoside phosphorylase: Anae109_0663; purine-nucleoside/S-methyl-5'-thioadenosine phosphorylase / adenosine deaminase: Anae109_2697; purine/pyrimidine-nucleoside phosphorylase: Anae109_3497.
Xanthine => Xanthosine 5'-phosphate. Xanthosine 5'-phosphate + Diphosphate <=> Xanthine + 5-Phospho-alpha-D-ribose 1-diphosphate (R02142, EC 2.4.2.22, 2.4.2.8). Catalysed by hypoxanthine phosphoribosyltransferase: Anae109_0131; xanthine phosphoribosyltransferase: Anae109_3172.
Xanthosine 5'-phosphate => Xanthosine. Xanthosine 5'-phosphate + H2O <=> Xanthosine + Orthophosphate (R02719, EC 3.1.3.5). Catalysed by 5'/3'-nucleotidase: Anae109_0790.
Xanthosine <=> Xanthine. Xanthosine + Orthophosphate <=> Xanthine + alpha-D-Ribose 1-phosphate (R02297, EC 2.4.2.1). Catalysed by purine-nucleoside phosphorylase: Anae109_0663; purine/pyrimidine-nucleoside phosphorylase: Anae109_3497.
Urea => HCO3- + Ammonia. Urea + 2 H2O <=> HCO3- + 2 Ammonia (R13420, EC 3.5.1.5). Catalysed by urease subunit alpha: Anae109_4049; urease subunit gamma/beta: Anae109_4048.
ADP => P1,P4-Bis(5'-adenosyl)tetraphosphate. ADP + ATP <=> Orthophosphate + P1,P4-Bis(5'-adenosyl)tetraphosphate (R00126, EC 2.7.7.53). Catalysed by ATP adenylyltransferase: Anae109_2290.
ATP => AMP. ATP + H2O <=> AMP + Diphosphate (R00087, EC 3.6.1.9). Catalysed by nucleoside triphosphate diphosphatase: Anae109_2716.
ATP => 3',5'-Cyclic AMP. ATP <=> 3',5'-Cyclic AMP + Diphosphate (R00089, EC 4.6.1.1). Catalysed by adenylate cyclase: Anae109_3652.
3',5'-Cyclic AMP => AMP. 3',5'-Cyclic AMP + H2O <=> AMP (R00191, EC 3.1.4.53). Catalysed by 3',5'-cyclic-AMP phosphodiesterase: Anae109_1683, Anae109_2363.
GMP => IMP. IMP + Ammonia + NADP+ <=> GMP + NADPH + H+ (R01134, EC 1.7.1.7). Catalysed by GMP reductase: Anae109_3133.
Guanine => GMP. GMP + Diphosphate <=> Guanine + 5-Phospho-alpha-D-ribose 1-diphosphate (R01229, EC 2.4.2.22, 2.4.2.8). Catalysed by hypoxanthine phosphoribosyltransferase: Anae109_0131; xanthine phosphoribosyltransferase: Anae109_3172.
dGTP => dGMP. dGTP + H2O <=> dGMP + Diphosphate (R01855, EC 3.6.1.-). Catalysed by XTP/dITP diphosphohydrolase: Anae109_3424.
dGMP <=> Deoxyguanosine. dGMP + H2O <=> Deoxyguanosine + Orthophosphate (R01968, EC 3.1.3.5). Catalysed by 5'/3'-nucleotidase: Anae109_0790.
dGMP <=> dGDP. ATP + dGMP <=> ADP + dGDP (R02090, EC 2.7.4.8). Catalysed by guanylate kinase: Anae109_2573.
N6-Succino-2-amino-2'-deoxyadenylate => dZMP. N6-Succino-2-amino-2'-deoxyadenylate <=> dZMP + Fumarate (R12851, EC 4.3.2.2). Catalysed by adenylosuccinate lyase: Anae109_1148.
dZMP => dZDP. dZMP + ATP <=> dZDP + ADP (R12852, EC 2.7.4.8). Catalysed by guanylate kinase: Anae109_2573.
dZDP => dZTP. dZDP + ATP <=> dZTP + ADP (R12853, EC 2.7.4.6). Catalysed by nucleoside-diphosphate kinase: Anae109_2182.
Deoxyguanosine <=> Guanine. Deoxyguanosine + Orthophosphate <=> Guanine + 2-Deoxy-D-ribose 1-phosphate (R01969, EC 2.4.2.1). Catalysed by purine-nucleoside phosphorylase: Anae109_0663.
dGTP => Deoxyguanosine. dGTP + H2O <=> Deoxyguanosine + Triphosphate (R01856, EC 3.1.5.1). Catalysed by dGTPase: Anae109_1270.
GTP => GMP. GTP + H2O <=> GMP + Diphosphate (R00426, EC 3.6.1.9). Catalysed by nucleoside triphosphate diphosphatase: Anae109_2716.
GTP => Guanosine 3'-diphosphate 5'-triphosphate. ATP + GTP <=> AMP + Guanosine 3'-diphosphate 5'-triphosphate (R00429, EC 2.7.6.5). Catalysed by GTP diphosphokinase / guanosine-3',5'-bis(diphosphate) 3'-diphosphatase: Anae109_1311.
Guanosine 3'-diphosphate 5'-triphosphate <=> Guanosine 3',5'-bis(diphosphate). Guanosine 3'-diphosphate 5'-triphosphate + H2O <=> Guanosine 3',5'-bis(diphosphate) + Orthophosphate (R03409, EC 3.6.1.11, 3.6.1.40). Catalysed by exopolyphosphatase / guanosine-5'-triphosphate,3'-diphosphate pyrophosphatase: Anae109_0574, Anae109_0702.
Guanosine 3',5'-bis(diphosphate) <=> GDP. Guanosine 3',5'-bis(diphosphate) + H2O <=> GDP + Diphosphate (R00336, EC 3.1.7.2). Catalysed by GTP diphosphokinase / guanosine-3',5'-bis(diphosphate) 3'-diphosphatase: Anae109_1311.
GTP => 3',5'-Cyclic GMP. GTP <=> 3',5'-Cyclic GMP + Diphosphate (R00434, EC 4.6.1.1). Catalysed by adenylate cyclase: Anae109_3652.
IDP <=> ITP. ATP + IDP <=> ADP + ITP (R00722, EC 2.7.4.6). Catalysed by nucleoside-diphosphate kinase: Anae109_2182.
ITP => IMP. ITP + H2O <=> IMP + Diphosphate (R00720, EC 3.6.1.66). Catalysed by XTP/dITP diphosphohydrolase: Anae109_3424; nucleoside triphosphate diphosphatase: Anae109_2716.
ADP-ribose => D-Ribose 5-phosphate. ADP-ribose + H2O <=> AMP + D-Ribose 5-phosphate (R01054, EC 3.6.1.13, 3.6.1.-). Catalysed by ADP-ribose diphosphatase: Anae109_1255.
alpha-D-Ribose 1-phosphate <=> D-Ribose 5-phosphate (R01057, EC 5.4.2.2, 5.4.2.7). Catalysed by phosphoglucomutase: Anae109_1780; phosphopentomutase: Anae109_0951; phosphomannomutase / phosphoglucomutase: Anae109_0166.
XTP => Xanthosine 5'-phosphate. XTP + H2O <=> Xanthosine 5'-phosphate + Diphosphate (R02720, EC 3.6.1.66). Catalysed by XTP/dITP diphosphohydrolase: Anae109_3424.
dIDP <=> dITP. ATP + dIDP <=> ADP + dITP (R03530, EC 2.7.4.6). Catalysed by nucleoside-diphosphate kinase: Anae109_2182.
dITP => 2'-Deoxyinosine 5'-phosphate. dITP + H2O <=> 2'-Deoxyinosine 5'-phosphate + Diphosphate (R03531, EC 3.6.1.66). Catalysed by XTP/dITP diphosphohydrolase: Anae109_3424.
2',3'-Cyclic AMP => 3'-AMP. 2',3'-Cyclic AMP + H2O <=> 3'-AMP (R03537, EC 3.1.4.16). Catalysed by 2',3'-cyclic-nucleotide 2'-phosphodiesterase: Anae109_1095.
3'-AMP => Adenosine. 3'-AMP + H2O <=> Adenosine + Orthophosphate (R01562, EC 3.1.3.6). Catalysed by 5'/3'-nucleotidase: Anae109_0790.
2',3'-Cyclic GMP => Guanosine 3'-phosphate. 2',3'-Cyclic GMP + H2O <=> Guanosine 3'-phosphate (R05135, EC 3.1.4.16). Catalysed by 2',3'-cyclic-nucleotide 2'-phosphodiesterase: Anae109_1095.
Guanosine 3'-phosphate => Guanosine. Guanosine 3'-phosphate + H2O <=> Guanosine + Orthophosphate (R02148, EC 3.1.3.6). Catalysed by 5'/3'-nucleotidase: Anae109_0790.
Sulfate => Adenylyl sulfate. ATP + Sulfate <=> Diphosphate + Adenylyl sulfate (R00529, EC 2.7.7.4). Catalysed by sulfate adenylyltransferase subunit 1: Anae109_1643; sulfate adenylyltransferase subunit 2: Anae109_1644; sulfate adenylyltransferase: Anae109_4403.
Adenylyl sulfate => 3'-Phosphoadenylyl sulfate. ATP + Adenylyl sulfate <=> ADP + 3'-Phosphoadenylyl sulfate (R00509, EC 2.7.1.25). Catalysed by adenylylsulfate kinase: Anae109_0819, Anae109_2272.
Adenylyl sulfate => P1,P4-Bis(5'-adenosyl)tetraphosphate. Adenylyl sulfate + ATP <=> Sulfate + P1,P4-Bis(5'-adenosyl)tetraphosphate (R01618, EC 2.7.7.53). Catalysed by ATP adenylyltransferase: Anae109_2290.

Other genes on the map:
Anae109_1642: Phosphoadenylyl-sulfate reductase (thioredoxin), Adenylyl-sulfate kinase [K00390; EC 1.8.4.8, 1.8.4.10]

Name of this pathway: Purine metabolism - Anaeromyxobacter sp. Fw109-5
KEGG pathway afw00230
Class: Metabolism > Nucleotide metabolism

Modules complete in this genome:
Adenine ribonucleotide biosynthesis, IMP => ADP,ATP (M00049)
Guanine ribonucleotide biosynthesis, IMP => GDP,GTP (M00050)
PRPP biosynthesis, ribose-5P => PRPP (M00005)
